Organism: Octopus sinensis. Proteins placed by automatic annotation (unreviewed entries).

Sub-pathway: lanosterol from farnesyl diphosphate
Step 2 of 3: squalene monooxygenase (EC 1.14.14.17). Genes: LOC115228832 (A0A6P7TTT8), LOC115230109 (A0A7E6EJ87)
  squalene + reduced [NADPH--hemoprotein reductase] + O2 = (S)-2,3-epoxysqualene + oxidized [NADPH--hemoprotein reductase] + H2O + H(+) [RHEA:25282]

Pathway: lanosterol biosynthesis (terpene metabolism) in Octopus sinensis.
